Pyridoxal 5'-phosphate salvage in Thermomonas haemolytica

Class: Cofactor metabolism. Proteins placed by automatic annotation (unreviewed entries).

Sub-pathway: pyridoxal 5'-phosphate from pyridoxine 5'-phosphate
Step 1 of 1: pyridoxal 5'-phosphate synthase (EC 1.4.3.5). Genes: pdxH (EDC34_101587, A0A4R3NA24)
  pyridoxine 5'-phosphate + O2 = pyridoxal 5'-phosphate + H2O2 [RHEA:15149]
  pyridoxamine 5'-phosphate + O2 + H2O = pyridoxal 5'-phosphate + H2O2 + NH4(+) [RHEA:15817]
